One subsystem of 2683196.3 (emmamglass/ProbioticsAndWomensHealth), a genome-scale metabolic model of Pigmentibacter ruber: 11 reactions and 13 genes.
The model file names no subsystems; reactions are grouped by the subsystem or pathway that their identifiers have in BiGG, VMH, KEGG or MetaCyc, so a group may be only a fragment of its pathway.
The model names genes by KEGG entries, such as sbf:JCM31447_311500. These are probably homologs, not this organism's own genes.

1. (R)-S-Lactoylglutathione methylglyoxal-lyase (isomerizing), EC 4.4.1.5
   (R)-S-Lactoylglutathione ⇌ 2-Oxopropanal + GSH  (cytosol)
   Genes: sbf:JCM31447_311500 or pala:CO695_06660

2. Glyoxalase Ii, EC 3.1.2.6
   H2O + (R)-S-Lactoylglutathione ⇌ GSH + H+ + D-Lactate  (cytosol)
   Genes: haxi:HAALTHF_35130n or sbf:JCM31447_30120

3. D-Lactate Dehydrogenase, EC 1.1.1.28
   NAD + D-Lactate ⇌ NADH + Pyruvate + H+  (cytosol)
   Genes: sbf:JCM31447_19220

4. ATP:pyruvate, water phosphotransferase, EC 2.7.9.2
   H2O + ATP + Pyruvate → Phosphoenolpyruvate + Phosphate + AMP + 3 H+  (cytosol)
   Genes: cac:CA_C0797

5. NTP:pyruvate O2-phosphotransferase, EC 2.7.1.40
   NTP + Pyruvate ⇌ NDP + Phosphoenolpyruvate + H+  (cytosol)
   Genes: sbf:JCM31447_20490 or sbf:JCM31447_10580

6. 'malic' enzyme, EC 1.1.1.38, 1.1.1.39
   NAD + L-Malate ⇌ NADH + CO2 + Pyruvate  (cytosol)
   Genes: sbf:JCM31447_06380

7. Ppdk, EC 2.7.9.1
   ATP + Phosphate + Pyruvate → PPi + AMP + Phosphoenolpyruvate + 2 H+  (cytosol)
   Genes: sbf:JCM31447_317900

8. Malate Dehydrogenase (Oxaloacetate Decarboxylating) (Nadp+), EC 1.1.1.40
   NADP + L-Malate ⇌ NADPH + CO2 + Pyruvate  (cytosol)
   Genes: sbf:JCM31447_01630

9. Oxaloacetate Carboxy-Lyase (Pyruvate-Forming), EC 1.1.1.38, 1.1.1.40, 4.1.1.112
   Oxaloacetate + H+ → CO2 + Pyruvate  (cytosol)
   Genes: sbk:SHEWBE_3816

10. ATP:acetate adenylyltransferase, EC 6.2.1.1
   ATP + Acetate → Acetyl adenylate + PPi  (cytosol)
   Genes: sbf:JCM31447_05040

11. Acetyl Adenylate:Coa Acetyltransferase, EC 6.2.1.1
   CoA + Acetyl adenylate ⇌ AMP + Acetyl-CoA + H+  (cytosol)
   Genes: sbf:JCM31447_05040

Genes: sbf:JCM31447_19220, cac:CA_C0797, sbf:JCM31447_311500, pala:CO695_06660, haxi:HAALTHF_35130n, sbf:JCM31447_30120, sbf:JCM31447_06380, sbf:JCM31447_317900, sbf:JCM31447_20490, sbf:JCM31447_10580, sbk:SHEWBE_3816, sbf:JCM31447_05040, sbf:JCM31447_01630

Subsystem: Pyruvate metabolism